MapMan bin: Amino acid metabolism > biosynthesis > aspartate family > aspartate-derived amino acids > lysine > LL-diaminopimelate aminotransferase
Species: Amborella trichopoda
Database: MapMan bin assignment (PLAZA 5.0)
Identifier: 4.1.2.2.3.3
Parent bin: Amino acid metabolism > biosynthesis > aspartate family > aspartate-derived amino acids > lysine

Genes assigned to this bin (1):
- ATR0706G280
